Organism: Rhodoluna lacicola MWH-Ta8, genome GCF_000699505.1 (Actinomycetota); 10 of 21 orthologous groups of one pathway present.

- TufA, Translation elongation factor EF-Tu, a GTPase (COG0050): RHOLA_RS06190 (WP_038503185.1, 396 aa)
- Pth, Peptidyl-tRNA hydrolase (COG0193; EC 3.1.1.29): RHOLA_RS05030 (WP_084321421.1, 194 aa)
- PrfA, Protein chain release factor RF1 (COG0216): RHOLA_RS02060 (WP_038502017.1, 360 aa)
- Efp, Translation elongation factor P (EF-P)/translation initiation factor 5A (eIF-5A) (COG0231): RHOLA_RS03650 (WP_038502412.1, 187 aa)
- Tsf, Translation elongation factor EF-Ts (COG0264): RHOLA_RS02590 (WP_038502160.1, 275 aa)
- InfC, Translation initiation factor IF-3 (COG0290): RHOLA_RS02445 (WP_227818813.1, 198 aa)
- InfA, Translation initiation factor IF-1 (COG0361): RHOLA_RS06055 (WP_038503152.1, 73 aa)
- FusA, Translation elongation factor EF-G, a GTPase (COG0480): RHOLA_RS06195 (WP_038503187.1, 700 aa)
- InfB, Translation initiation factor IF-2, a GTPase (COG0532): RHOLA_RS02225 (WP_038502067.1, 897 aa)
- PrfB, Protein chain release factor PrfB (COG1186): RHOLA_RS04640 (WP_038502711.1, 370 aa)
Not found in this genome: SUI1 (COG0023), SUI2 (COG1093), GCD2 (COG1184), eRF1 (COG1503), GCD7 (COG1601), TIF6 (COG1976), EFB1 (COG2092), SelB (COG3276), PrfC (COG4108), TEF1 (COG5256), GCD11 (COG5257)

Pathway or system: Translation factors.
